Pathway: Riboflavin metabolism - Candidatus Hepatoplasma vulgare
KEGG pathway hvu00740
Organism: Candidatus Hepatoplasma vulgare (Prokaryotes > Bacteria > Mycoplasmatota > Hepatoplasma)
Derived from the reference map by orthology, which does not show that the pathway is active here.
Class: Metabolism > Metabolism of cofactors and vitamins

Reactions:
- 5-Amino-6-(5'-phospho-D-ribitylamino)uracil => 5-Amino-6-(1-D-ribitylamino)uracil. 5-Amino-6-(5'-phospho-D-ribitylamino)uracil + H2O <=> 5-Amino-6-(1-D-ribitylamino)uracil + Orthophosphate (R07280, EC 3.1.3.104). Catalysed by 5-amino-6-(5-phospho-D-ribitylamino)uracil phosphatase: HPAVJP_4490.
- Riboflavin => FMN. ATP + Riboflavin <=> ADP + FMN (R00549, EC 2.7.1.26). Catalysed by riboflavin kinase / FMN adenylyltransferase: ribC (HPAVJP_4750).
- FMN => FAD. ATP + FMN <=> Diphosphate + FAD (R00161, EC 2.7.7.2). Catalysed by riboflavin kinase / FMN adenylyltransferase: ribC.
